Organism: Panicum virgatum
Source: PlantRegMap (part 1 of 3)

Genes with the motif in their promoter (3334):
Pavir.J217500, Pavir.7KG384300, Pavir.3KG091200, Pavir.6NG333700, Pavir.2NG473600, Pavir.4KG189600, Pavir.2KG372200, Pavir.9KG151800, Pavir.4NG326700, Pavir.3KG130400, Pavir.5KG002200, Pavir.1NG108400, Pavir.9KG409900, Pavir.5NG323000, Pavir.1NG336800, Pavir.4KG393300, Pavir.1NG175000, Pavir.1NG557400, Pavir.8KG218400, Pavir.4NG163300, Pavir.7KG046900, Pavir.5KG333900, Pavir.5NG536700, Pavir.3KG182300, Pavir.8NG077800,
Pavir.5KG278000, Pavir.J756100, Pavir.2KG483200, Pavir.7NG158800, Pavir.3NG082400, Pavir.6NG055100, Pavir.7NG290200, Pavir.6NG258100, Pavir.9NG634500, Pavir.8NG202200, Pavir.5KG230800, Pavir.5KG748100, Pavir.9KG471600, Pavir.7KG160700, Pavir.2KG301300, Pavir.9NG654100, Pavir.J230000, Pavir.J273900, Pavir.8NG268300, Pavir.5NG559300, Pavir.8KG259100, Pavir.5NG261000, Pavir.3NG135600, Pavir.8NG032100, Pavir.9KG340200,
Pavir.6KG016000, Pavir.6KG388800, Pavir.8KG123300, Pavir.J787100, Pavir.8KG386400, Pavir.5KG430500, Pavir.4NG156500, Pavir.8KG303300, Pavir.8KG286700, Pavir.8NG011900, Pavir.2KG165800, Pavir.3KG443400, Pavir.3KG333600, Pavir.2KG550300, Pavir.4KG037900, Pavir.7KG095400, Pavir.7NG143300, Pavir.1KG473700, Pavir.8KG274200, Pavir.6NG074200, Pavir.4KG161200, Pavir.2NG188000, Pavir.5KG438000, Pavir.4NG208300, Pavir.9NG624000,
Pavir.2KG429200, Pavir.9NG025900, Pavir.8NG301700, Pavir.3KG482100, Pavir.5KG486000, Pavir.3NG327600, Pavir.3NG132100, Pavir.1KG538800, Pavir.8NG123300, Pavir.1NG103900, Pavir.4KG310200, Pavir.2KG494700, Pavir.9NG152400, Pavir.6NG079700, Pavir.1NG083400, Pavir.1KG008900, Pavir.5KG734100, Pavir.4NG315700, Pavir.6NG133200, Pavir.9NG371400, Pavir.5KG356400, Pavir.9NG755500, Pavir.9KG396000, Pavir.9NG848000, Pavir.8KG325100,
Pavir.3NG070400, Pavir.1KG516100, Pavir.1KG374500, Pavir.3KG511400, Pavir.6KG055900, Pavir.3NG051300, Pavir.J653100, Pavir.5KG237400, Pavir.9KG280000, Pavir.7KG208800, Pavir.2NG211900, Pavir.1KG188000, Pavir.8KG312000, Pavir.5KG192600, Pavir.7NG279800, Pavir.7NG069900, Pavir.J504800, Pavir.6KG087400, Pavir.6NG325400, Pavir.8NG190200, Pavir.2KG426900, Pavir.2NG353600, Pavir.2KG314600, Pavir.9NG678900, Pavir.9KG384900,
Pavir.5KG675200, Pavir.9NG454500, Pavir.2NG236800, Pavir.J129200, Pavir.J737300, Pavir.2KG490900, Pavir.2KG398500, Pavir.5KG266600, Pavir.J173000, Pavir.5NG139000, Pavir.3NG257900, Pavir.1NG436000, Pavir.2KG221600, Pavir.1NG204900, Pavir.7NG052600, Pavir.6NG174400, Pavir.9NG124900, Pavir.4KG181900, Pavir.3NG077300, Pavir.J525000, Pavir.3NG075600, Pavir.1KG543000, Pavir.5KG389100, Pavir.4NG038000, Pavir.8KG096500,
Pavir.7NG427400, Pavir.9KG049200, Pavir.1NG397300, Pavir.2KG501300, Pavir.1NG552100, Pavir.1KG155000, Pavir.7NG239400, Pavir.5KG170500, Pavir.7KG157100, Pavir.3KG382900, Pavir.5KG277100, Pavir.1NG355300, Pavir.1NG357800, Pavir.5NG442100, Pavir.4KG402800, Pavir.J099800, Pavir.J518300, Pavir.7NG068500, Pavir.9NG076200, Pavir.7KG144700, Pavir.3KG441700, Pavir.9NG333000, Pavir.6NG005200, Pavir.3KG015900, Pavir.6KG272600,
Pavir.4KG069600, Pavir.8KG003000, Pavir.8NG212100, Pavir.2KG437500, Pavir.7NG444500, Pavir.8NG018000, Pavir.1KG329400, Pavir.7KG227800, Pavir.3KG532900, Pavir.9KG291300, Pavir.6KG087800, Pavir.6NG069100, Pavir.4NG012100, Pavir.4KG062400, Pavir.9NG383400, Pavir.4KG390100, Pavir.6NG107700, Pavir.6KG083900, Pavir.8KG039900, Pavir.9KG536400, Pavir.9KG370400, Pavir.1NG463100, Pavir.7KG311400, Pavir.7KG059200, Pavir.5KG023200,
Pavir.4KG403000, Pavir.J672600, Pavir.3KG423000, Pavir.J196300, Pavir.9KG081200, Pavir.1NG228000, Pavir.2KG525100, Pavir.8NG077900, Pavir.9KG434400, Pavir.3NG057700, Pavir.9NG782400, Pavir.5KG570700, Pavir.9KG058700, Pavir.2NG119000, Pavir.8NG266400, Pavir.7KG202700, Pavir.6NG173100, Pavir.1NG140400, Pavir.2NG104000, Pavir.8NG037100, Pavir.1NG174000, Pavir.4NG319200, Pavir.8NG105700, Pavir.5KG356500, Pavir.1KG316200,
Pavir.3KG063600, Pavir.1NG520000, Pavir.9NG743600, Pavir.3NG306400, Pavir.8KG269100, Pavir.7KG333500, Pavir.7KG160800, Pavir.7KG289300, Pavir.4KG381200, Pavir.9NG833400, Pavir.7NG207600, Pavir.8KG349400, Pavir.7NG259200, Pavir.6KG335900, Pavir.8KG182700, Pavir.3KG490200, Pavir.9KG557500, Pavir.9KG594000, Pavir.5KG391900, Pavir.9NG069300, Pavir.1NG272200, Pavir.9KG394300, Pavir.7KG158100, Pavir.2KG468000, Pavir.5NG220000,
Pavir.3KG478900, Pavir.1KG126200, Pavir.6KG226600, Pavir.3KG324100, Pavir.9KG415600, Pavir.9NG707100, Pavir.8NG335600, Pavir.5NG005700, Pavir.1KG143800, Pavir.4KG376600, Pavir.1NG310100, Pavir.J002400, Pavir.8NG141700, Pavir.5KG606000, Pavir.1NG481600, Pavir.6KG063000, Pavir.1KG191300, Pavir.1KG484400, Pavir.3KG563000, Pavir.1KG142900, Pavir.1KG167300, Pavir.9NG336000, Pavir.9NG583300, Pavir.1NG494900, Pavir.2NG431100,
Pavir.9NG560900, Pavir.7NG047900, Pavir.5NG261700, Pavir.6KG162100, Pavir.3KG159500, Pavir.1KG005600, Pavir.4KG006400, Pavir.5NG169700, Pavir.8KG270100, Pavir.J533800, Pavir.3KG352700, Pavir.2KG104000, Pavir.5NG559000, Pavir.J436500, Pavir.4NG205100, Pavir.1NG282800, Pavir.9KG599100, Pavir.9NG720500, Pavir.8KG255400, Pavir.1NG230200, Pavir.2NG384300, Pavir.4KG291400, Pavir.J132400, Pavir.2KG041100, Pavir.1NG405400,
Pavir.5KG248700, Pavir.9NG838000, Pavir.5NG564700, Pavir.6NG282800, Pavir.6NG138800, Pavir.3KG232000, Pavir.3NG142200, Pavir.3NG172200, Pavir.J221400, Pavir.8NG039700, Pavir.8NG020800, Pavir.8KG050700, Pavir.9NG467700, Pavir.3KG560800, Pavir.2NG643400, Pavir.5KG290000, Pavir.8NG289800, Pavir.5NG599000, Pavir.9NG777000, Pavir.2NG393900, Pavir.8KG108100, Pavir.2NG531400, Pavir.1KG268200, Pavir.7NG444300, Pavir.J425600,
Pavir.3KG327900, Pavir.9NG177200, Pavir.5NG582500, Pavir.7KG169000, Pavir.2KG514200, Pavir.9KG362600, Pavir.5KG571200, Pavir.9KG299700, Pavir.2NG112400, Pavir.6NG155900, Pavir.7KG353000, Pavir.5NG347500, Pavir.J386700, Pavir.2KG170800, Pavir.3KG218100, Pavir.3KG053400, Pavir.1NG336200, Pavir.3NG182500, Pavir.8KG112000, Pavir.2KG115400, Pavir.6KG355000, Pavir.6NG126600, Pavir.5NG008500, Pavir.8KG295900, Pavir.6KG309100,
Pavir.1NG561100, Pavir.9KG648700, Pavir.6NG255800, Pavir.8KG150600, Pavir.9KG242300, Pavir.8KG155100, Pavir.7NG427300, Pavir.9NG235900, Pavir.9NG096700, Pavir.J028300, Pavir.J153700, Pavir.2NG508200, Pavir.4NG305300, Pavir.J763100, Pavir.5NG446200, Pavir.2KG585400, Pavir.9KG580400, Pavir.5KG684400, Pavir.5NG425000, Pavir.9KG342000, Pavir.2NG527500, Pavir.2KG577200, Pavir.J173900, Pavir.5NG043400, Pavir.9NG184500,
Pavir.4KG138500, Pavir.6KG313300, Pavir.9KG205000, Pavir.6KG160500, Pavir.2NG545800, Pavir.1KG294100, Pavir.1KG405200, Pavir.2KG046900, Pavir.6NG243600, Pavir.5KG359700, Pavir.2NG603300, Pavir.9KG114100, Pavir.9KG107000, Pavir.2NG065200, Pavir.4KG374600, Pavir.7KG019400, Pavir.9NG837400, Pavir.5KG211700, Pavir.1NG451500, Pavir.2KG344600, Pavir.2NG205700, Pavir.2KG136400, Pavir.8KG394400, Pavir.9KG458800, Pavir.1NG484000,
Pavir.9NG741200, Pavir.9KG461700, Pavir.1NG396800, Pavir.J115800, Pavir.5NG017500, Pavir.4NG009200, Pavir.6KG093300, Pavir.4KG356500, Pavir.5KG294900, Pavir.1KG517800, Pavir.6NG058900, Pavir.1KG447900, Pavir.5KG765400, Pavir.5NG207400, Pavir.1KG215200, Pavir.8KG257600, Pavir.9NG427300, Pavir.4NG011500, Pavir.3NG301300, Pavir.3KG180700, Pavir.9NG731400, Pavir.2NG480600, Pavir.7NG134100, Pavir.9NG152000, Pavir.4NG285600,
Pavir.5KG740500, Pavir.8KG150700, Pavir.3NG069200, Pavir.3KG155000, Pavir.4KG089200, Pavir.6KG115300, Pavir.J268800, Pavir.2KG530100, Pavir.5KG726200, Pavir.J666400, Pavir.6KG075800, Pavir.4NG198200, Pavir.2NG458100, Pavir.5KG574900, Pavir.5KG275500, Pavir.9KG526900, Pavir.9NG335500, Pavir.5NG325400, Pavir.2KG480100, Pavir.2NG337600, Pavir.J704900, Pavir.5KG218000, Pavir.5NG227900, Pavir.9KG447400, Pavir.8KG192600,
Pavir.7NG180000, Pavir.4KG273300, Pavir.2NG240600, Pavir.9KG090100, Pavir.1NG225500, Pavir.9KG246400, Pavir.4KG172200, Pavir.1NG451400, Pavir.8KG357000, Pavir.7NG292800, Pavir.7KG330400, Pavir.8NG294900, Pavir.5KG546600, Pavir.5KG596400, Pavir.8NG245900, Pavir.4NG152300, Pavir.7KG104700, Pavir.1KG205000, Pavir.1KG508100, Pavir.6KG215600, Pavir.2NG229100, Pavir.9KG486200, Pavir.5NG082800, Pavir.9KG039000, Pavir.7KG121900,
Pavir.6KG026500, Pavir.9NG603900, Pavir.3KG527300, Pavir.9KG339900, Pavir.J257300, Pavir.6NG360200, Pavir.J667200, Pavir.8KG088300, Pavir.7NG361400, Pavir.2NG308300, Pavir.6NG029600, Pavir.9KG487600, Pavir.9KG632000, Pavir.8NG075000, Pavir.3KG069600, Pavir.5KG775900, Pavir.6NG302600, Pavir.5NG093300, Pavir.4KG050800, Pavir.6NG208600, Pavir.8KG373500, Pavir.J562200, Pavir.1NG011100, Pavir.2NG107700, Pavir.2KG361200,
Pavir.9NG575600, Pavir.9NG636200, Pavir.5NG248700, Pavir.2NG115900, Pavir.6NG102400, Pavir.9NG411300, Pavir.2KG541500, Pavir.6NG173500, Pavir.3NG193100, Pavir.5KG392700, Pavir.8KG245400, Pavir.9NG610300, Pavir.7NG226500, Pavir.2KG218600, Pavir.5KG279000, Pavir.5KG677700, Pavir.J309000, Pavir.1NG119400, Pavir.3NG058900, Pavir.2KG403000, Pavir.9NG787200, Pavir.5KG018300, Pavir.2KG008900, Pavir.4KG018600, Pavir.6KG266900,
Pavir.J225100, Pavir.1KG297200, Pavir.3KG498600, Pavir.6NG074800, Pavir.J149200, Pavir.J387400, Pavir.5NG248800, Pavir.6NG053000, Pavir.9NG854300, Pavir.7KG354600, Pavir.9KG106600, Pavir.9KG442300, Pavir.J429400, Pavir.6NG262800, Pavir.5NG037900, Pavir.6NG174900, Pavir.5NG139800, Pavir.7NG261200, Pavir.9NG846700, Pavir.3KG049700, Pavir.5KG002300, Pavir.9NG467400, Pavir.1NG298400, Pavir.1NG043300, Pavir.3NG015600,
Pavir.3NG084900, Pavir.9KG303000, Pavir.J648600, Pavir.6NG215200, Pavir.2KG576700, Pavir.9KG048200, Pavir.4KG278400, Pavir.9NG549300, Pavir.2KG467000, Pavir.2KG144200, Pavir.5NG494000, Pavir.1NG529400, Pavir.3KG516100, Pavir.4NG225500, Pavir.6NG173800, Pavir.4KG312400, Pavir.5NG271600, Pavir.9NG347900, Pavir.6KG299100, Pavir.2NG184800, Pavir.9KG097800, Pavir.5NG400300, Pavir.9NG438200, Pavir.9KG273000, Pavir.9KG054700,
Pavir.5NG511900, Pavir.5NG516000, Pavir.1KG307200, Pavir.1KG467800, Pavir.5KG591600, Pavir.J267200, Pavir.8NG288000, Pavir.7NG050500, Pavir.3KG144400, Pavir.3NG108500, Pavir.6KG045500, Pavir.5NG276400, Pavir.5NG322500, Pavir.3KG431600, Pavir.9NG233400, Pavir.5NG089600, Pavir.9NG063900, Pavir.7KG377900, Pavir.6KG380600, Pavir.2KG477300, Pavir.2NG632700, Pavir.9NG045100, Pavir.2KG523000, Pavir.3KG533800, Pavir.8KG152800,
Pavir.1KG255800, Pavir.1NG184500, Pavir.1NG142300, Pavir.4KG153200, Pavir.7KG329800, Pavir.7KG176900, Pavir.2KG326700, Pavir.9NG489200, Pavir.5NG250300, Pavir.2NG531200, Pavir.4KG234100, Pavir.5KG363900, Pavir.6NG015800, Pavir.9NG642900, Pavir.3NG086000, Pavir.J362200, Pavir.5KG163800, Pavir.1KG235800, Pavir.3NG221200, Pavir.5KG366200, Pavir.5NG600600, Pavir.5NG047200, Pavir.9KG534300, Pavir.8NG123800, Pavir.7NG230300,
Pavir.8KG186500, Pavir.7NG177500, Pavir.J291800, Pavir.2NG357300, Pavir.7NG200700, Pavir.1NG261400, Pavir.9NG226000, Pavir.8KG081300, Pavir.J374400, Pavir.8KG209500, Pavir.7KG053800, Pavir.1NG247000, Pavir.9NG230900, Pavir.1KG180800, Pavir.7NG110400, Pavir.J155300, Pavir.4NG107000, Pavir.9NG008400, Pavir.5KG124800, Pavir.5NG516200, Pavir.1KG430700, Pavir.3KG231300, Pavir.3KG504400, Pavir.8NG135000, Pavir.5KG756800,
Pavir.4KG190600, Pavir.3NG201700, Pavir.3KG472700, Pavir.6NG259400, Pavir.7NG068000, Pavir.2NG534500, Pavir.1KG391100, Pavir.2NG565000, Pavir.9NG823000, Pavir.7KG337600, Pavir.1NG158400, Pavir.J113400, Pavir.2KG094400, Pavir.5NG076500, Pavir.2KG330300, Pavir.7NG031300, Pavir.5KG664200, Pavir.2KG446700, Pavir.8NG083400, Pavir.7NG268700, Pavir.4KG096800, Pavir.1KG315900, Pavir.5NG010600, Pavir.4NG116200, Pavir.1KG321300,
Pavir.J080600, Pavir.5NG025300, Pavir.2KG440300, Pavir.4NG074400, Pavir.1NG002000, Pavir.3KG349400, Pavir.1KG404700, Pavir.1NG111100, Pavir.5KG775100, Pavir.7KG269300, Pavir.5KG224500, Pavir.9KG083100, Pavir.4KG185700, Pavir.5KG059800, Pavir.6KG239600, Pavir.6KG215500, Pavir.8KG303200, Pavir.9KG383900, Pavir.3KG467600, Pavir.9NG481300, Pavir.1KG453300, Pavir.7NG166600, Pavir.5NG477500, Pavir.7NG039900, Pavir.5NG540900,
Pavir.5KG422200, Pavir.4NG215500, Pavir.9NG767600, Pavir.9NG055000, Pavir.4KG249300, Pavir.J033500, Pavir.8KG180500, Pavir.7KG290400, Pavir.7KG072100, Pavir.8NG241200, Pavir.9KG490400, Pavir.5KG204900, Pavir.3KG265700, Pavir.7NG202100, Pavir.6NG235300, Pavir.3KG110100, Pavir.3NG030800, Pavir.9NG822900, Pavir.6KG225200, Pavir.5KG273300, Pavir.2KG595000, Pavir.7KG234800, Pavir.6NG223400, Pavir.J296300, Pavir.7NG359600,
Pavir.4KG257000, Pavir.2KG543900, Pavir.4KG223100, Pavir.1KG510900, Pavir.2KG593300, Pavir.5KG716800, Pavir.5KG133500, Pavir.4NG297300, Pavir.J125000, Pavir.1NG027000, Pavir.2KG127900, Pavir.6KG183300, Pavir.9NG509000, Pavir.7KG127100, Pavir.9KG320000, Pavir.9KG144500, Pavir.3NG099500, Pavir.5NG428200, Pavir.9KG267400, Pavir.7NG032200, Pavir.6KG164000, Pavir.3KG077200, Pavir.3KG484800, Pavir.3KG474400, Pavir.8KG217300,
Pavir.4KG240800, Pavir.2NG565400, Pavir.2KG546100, Pavir.2NG404000, Pavir.5KG408000, Pavir.8KG194500, Pavir.7KG201500, Pavir.9NG657600, Pavir.6KG398300, Pavir.3KG272600, Pavir.5KG342500, Pavir.2KG419300, Pavir.8NG267200, Pavir.1NG391400, Pavir.2KG227600, Pavir.J155600, Pavir.8NG295500, Pavir.8KG320700, Pavir.1NG247700, Pavir.5KG489400, Pavir.5KG622700, Pavir.6NG268300, Pavir.1NG108600, Pavir.9NG562600, Pavir.3KG054200,
Pavir.9KG199900, Pavir.2NG643300, Pavir.4KG165900, Pavir.6KG359000, Pavir.5KG461200, Pavir.2NG285000, Pavir.2KG552100, Pavir.5KG289900, Pavir.7KG152900, Pavir.4NG094300, Pavir.2KG538800, Pavir.6KG406100, Pavir.7KG028300, Pavir.2NG097300, Pavir.5NG306700, Pavir.2KG364000, Pavir.3KG270900, Pavir.9KG041600, Pavir.8NG314500, Pavir.3KG508600, Pavir.1KG271400, Pavir.6NG307600, Pavir.9NG577500, Pavir.4NG136400, Pavir.6NG145400,
Pavir.5KG300100, Pavir.5KG685300, Pavir.8KG363100, Pavir.5NG470400, Pavir.7NG394900, Pavir.8KG202800, Pavir.7KG314900, Pavir.J193300, Pavir.7NG038100, Pavir.1KG535100, Pavir.2KG154600, Pavir.9KG310200, Pavir.6KG062000, Pavir.6KG006500, Pavir.2KG577300, Pavir.1KG221000, Pavir.3KG474700, Pavir.9KG041000, Pavir.5KG211800, Pavir.1NG027100, Pavir.5NG168000, Pavir.2KG010900, Pavir.8NG301400, Pavir.5NG538400, Pavir.2NG073000,
Pavir.9NG415800, Pavir.6NG222300, Pavir.J221900, Pavir.6KG340000, Pavir.8NG155500, Pavir.5KG474400, Pavir.7NG387400, Pavir.1KG432300, Pavir.1NG136400, Pavir.2NG597500, Pavir.J001300, Pavir.3NG150200, Pavir.1KG164600, Pavir.9NG621900, Pavir.6NG206000, Pavir.2NG392900, Pavir.5NG272200, Pavir.9KG079200, Pavir.4KG105400, Pavir.2NG512700, Pavir.1NG206500, Pavir.5NG010500, Pavir.1KG316600, Pavir.6KG198800, Pavir.9KG042400,
Pavir.2KG566200, Pavir.J381100, Pavir.2NG539800, Pavir.4KG138300, Pavir.4NG244500, Pavir.9NG455400, Pavir.2KG487700, Pavir.9KG337700, Pavir.5NG249200, Pavir.2KG302400, Pavir.2NG541900, Pavir.2KG591500, Pavir.5NG413900, Pavir.7NG035500, Pavir.2NG196300, Pavir.5KG152500, Pavir.4KG338000, Pavir.3KG420100, Pavir.4KG165500, Pavir.7KG312900, Pavir.2KG219100, Pavir.6NG169600, Pavir.6KG208400, Pavir.1NG512100, Pavir.2KG415000,
Pavir.7NG238200, Pavir.2NG427900, Pavir.1NG369500, Pavir.J751400, Pavir.8KG149700, Pavir.2KG388700, Pavir.5NG468600, Pavir.8NG158500, Pavir.2NG091700, Pavir.1KG510800, Pavir.4KG173100, Pavir.J243800, Pavir.1KG191900, Pavir.3KG398200, Pavir.3NG310700, Pavir.4KG340700, Pavir.3NG150000, Pavir.6NG314800, Pavir.6NG183700, Pavir.5NG200000, Pavir.1NG053000, Pavir.3KG048600, Pavir.8KG244900, Pavir.2KG578800, Pavir.7KG169400,
Pavir.6NG144800, Pavir.2KG134700, Pavir.5KG721000, Pavir.4NG271300, Pavir.1NG411600, Pavir.1NG447500, Pavir.5NG554700, Pavir.8NG263500, Pavir.5NG344300, Pavir.1NG015100, Pavir.4KG092700, Pavir.2KG328100, Pavir.6KG356900, Pavir.7NG135300, Pavir.J187200, Pavir.2NG354800, Pavir.5KG474800, Pavir.8NG113000, Pavir.2KG595900, Pavir.7NG244000, Pavir.7NG026200, Pavir.5KG679000, Pavir.J591500, Pavir.1KG366500, Pavir.4KG021200,
Pavir.9NG441100, Pavir.9NG760100, Pavir.8KG362300, Pavir.6NG143800, Pavir.2KG163700, Pavir.8NG070600, Pavir.9NG606300, Pavir.2NG099900, Pavir.2KG152100, Pavir.9NG208200, Pavir.7KG019100, Pavir.6NG103700, Pavir.J239400, Pavir.4NG335500, Pavir.J092800, Pavir.9NG252500, Pavir.3KG003200, Pavir.7NG178700, Pavir.9NG846200, Pavir.2NG470700, Pavir.8NG317500, Pavir.5NG439000, Pavir.6NG319300, Pavir.1NG035500, Pavir.5KG576700,
Pavir.J552500, Pavir.3NG140200, Pavir.6KG073100, Pavir.3NG139300, Pavir.2NG631700, Pavir.3KG135700, Pavir.9NG538800, Pavir.1NG438800, Pavir.4KG390000, Pavir.5KG297500, Pavir.2KG241900, Pavir.7NG219800, Pavir.6NG307500, Pavir.2NG584300, Pavir.J530200, Pavir.4KG012900, Pavir.4KG137100, Pavir.1NG557100, Pavir.3KG452300, Pavir.2NG570300, Pavir.5NG620100, Pavir.7KG189000, Pavir.8KG051800, Pavir.5NG522300, Pavir.3KG151900,
Pavir.4NG204300, Pavir.1KG337200, Pavir.6NG340300, Pavir.2NG046100, Pavir.5KG757600, Pavir.J158400, Pavir.7KG255300, Pavir.4NG014400, Pavir.3KG368300, Pavir.3KG184200, Pavir.2KG174400, Pavir.6NG134600, Pavir.1NG328500, Pavir.5NG020900, Pavir.3NG202600, Pavir.J460000, Pavir.3NG304200, Pavir.5KG167300, Pavir.8NG038500, Pavir.J586400, Pavir.5KG562800, Pavir.2NG140800, Pavir.8NG328000, Pavir.J288000, Pavir.7KG157200,
Pavir.8NG232100, Pavir.9NG579900, Pavir.8KG373300, Pavir.1KG386800, Pavir.5NG429300, Pavir.8KG134300, Pavir.2KG207200, Pavir.9KG269600, Pavir.6NG162200, Pavir.J373300, Pavir.4KG053100, Pavir.J255500, Pavir.9KG002900, Pavir.6KG236000, Pavir.1NG045000, Pavir.5KG717400, Pavir.2KG249200, Pavir.5NG270100, Pavir.9NG519400, Pavir.7KG076600, Pavir.9NG365000, Pavir.6KG352000, Pavir.5KG337800, Pavir.9NG482100, Pavir.5KG592400,
Pavir.9KG044500, Pavir.4NG275500, Pavir.9KG333200, Pavir.9NG191700, Pavir.9NG498600, Pavir.2NG293500, Pavir.2KG048800, Pavir.1NG038700, Pavir.J194900, Pavir.7NG257600, Pavir.6KG204000, Pavir.6NG302500, Pavir.7NG047600, Pavir.5KG046500, Pavir.8NG193800, Pavir.9NG060000, Pavir.J066900, Pavir.6NG322800, Pavir.7KG407600, Pavir.6NG131700, Pavir.1KG099400, Pavir.2KG548000, Pavir.8KG269700, Pavir.6KG312800, Pavir.4KG039900,
Pavir.5NG034800, Pavir.2NG608100, Pavir.8NG347500, Pavir.3KG049200, Pavir.3NG008800, Pavir.2NG385900, Pavir.7NG016500, Pavir.7NG072900, Pavir.5KG481900, Pavir.5KG573000, Pavir.9KG047000, Pavir.1NG453100, Pavir.2NG306900, Pavir.5NG246200, Pavir.1NG436100, Pavir.8KG215500, Pavir.9NG232300, Pavir.J510800, Pavir.5NG475500, Pavir.1NG301100, Pavir.9NG267100, Pavir.2KG254500, Pavir.9KG617300, Pavir.5NG155400, Pavir.9KG495600,
Pavir.1NG330100, Pavir.8KG024200, Pavir.9KG461800, Pavir.8KG163200, Pavir.6KG186700, Pavir.1KG083000, Pavir.5NG614300, Pavir.5NG337600, Pavir.3NG139100, Pavir.2KG115100, Pavir.1KG145200, Pavir.5KG512600, Pavir.6KG054700, Pavir.J286400, Pavir.9KG157900, Pavir.4KG076700, Pavir.6NG161700, Pavir.9KG098600, Pavir.J070000, Pavir.3KG268100, Pavir.7KG302100, Pavir.4KG308500, Pavir.9NG464800, Pavir.9KG557100, Pavir.2KG538900,
Pavir.2KG195000, Pavir.2KG077500, Pavir.1KG541800, Pavir.1NG279800, Pavir.9NG152800, Pavir.5NG424000, Pavir.7NG313900, Pavir.5NG535000, Pavir.9NG343400, Pavir.7KG433800, Pavir.9KG172700, Pavir.3KG206700, Pavir.5KG083400, Pavir.4KG066100, Pavir.2NG328000, Pavir.5NG040500, Pavir.J556900, Pavir.7KG029100, Pavir.2NG276600, Pavir.4NG035000, Pavir.1NG081600, Pavir.9KG035100, Pavir.1KG072400, Pavir.9NG149900, Pavir.5NG529600

Regulon: Pavir.6NG358100 targets
